L4m_c (haecon-GEM): Artificial reactions
Organism: Haemonchus contortus
6 reactions.

1. MAR00023
   11-cis-retinol [cytosol] + 18-hydroxy-all-trans-retinoate [cytosol] + 18-hydroxy-all-trans-retinoate [endoplasmic reticulum] + 4-hydroxyvitamin A1 [cytosol] + 4-hydroxyvitamin A1 [endoplasmic reticulum] + 4-OH-13-cis-retinal [cytosol] + 4-OH-13-cis-retinal [endoplasmic reticulum] + 4-OH-retinal [cytosol] + 4-OH-retinal [endoplasmic reticulum] + 4-oxo-13-cis-retinoate [endoplasmic reticulum] + 4-oxo-9-cis-retinal [cytosol] + 4-oxo-9-cis-retinal [endoplasmic reticulum] + 4-oxo-9-cis-retinoyl-beta-glucuronide [cytosol] + 4-oxo-9-cis-retinoyl-beta-glucuronide [endoplasmic reticulum] + 4-oxo-all-trans-retinoate [cytosol] + 4-oxo-all-trans-retinoate [endoplasmic reticulum] + 4-oxoretinol [cytosol] + 5,8-epoxy-13-cis-retinoate [cytosol] + 9-cis-retinol [cytosol] + N-retinylidene-N-retinylethanolamine [cytosol] -> vitamin A derivatives [cytosol]

2. MAR00022
   [protein]-N6-(lipoyl)lysine [cytosol] + biotin [cytosol] + CoA [cytosol] + cobamide-coenzyme [mitochondria] + cytochrome-C [mitochondria] + FADH2 [cytosol] + L-carnitine [cytosol] + NADH [cytosol] + NADPH [cytosol] + riboflavin [cytosol] + tetrahydrobiopterin [cytosol] + THF [cytosol] + ubiquinol [mitochondria] + 0.1 vitamin A derivatives [cytosol] + 0.1 vitamin D derivatives [cytosol] + 0.1 vitamin E derivatives [cytosol] -> cofactors and vitamins [cytosol]

3. MAR00021
   alanine [cytosol] + arginine [cytosol] + asparagine [cytosol] + aspartate [cytosol] + cholesterol [cytosol] + cholesterol-ester pool [endoplasmic reticulum] + CL pool [cytosol] + cysteine [cytosol] + DNA [nucleus] + DNA-5-methylcytosine [nucleus] + glutamate [cytosol] + glutamine [cytosol] + glycine [cytosol] + histidine [cytosol] + isoleucine [cytosol] + leucine [cytosol] + lipid droplet [cytosol] + lysine [cytosol] + methionine [cytosol] + phenylalanine [cytosol] + phosphatidate-LD-TAG pool [cytosol] + PI pool [cytosol] + proline [cytosol] + RNA [cytosol] + serine [cytosol] + SM pool [cytosol] + threonine [cytosol] + tryptophan [cytosol] + tyrosine [cytosol] + valine [cytosol] + glycogen [cytosol] + cofactors and vitamins [cytosol] -> biomass [cytosol]

4. MAR00033
   24-oxo-1alpha,23,25-trihydroxyvitamin D3 [cytosol] + 24-oxo-1alpha,23,25-trihydroxyvitamin D3 [mitochondria] + 25-hydroxyvitamin D3-26,23-lactone [cytosol] + 25-hydroxyvitamin D3-26,23-lactone [mitochondria] -> vitamin D derivatives [cytosol]

5. MAR00034
   3-carboxy-alpha-chromanol + gamma-CEHC-glucuronide -> vitamin E derivatives  (cytosol)

6. Generic Human Biomass Reaction
   0.505626 alanine [cytosol] + 0.35926 arginine [cytosol] + 0.279425 asparagine [cytosol] + 0.352607 aspartate [cytosol] + 20.7045 ATP [cytosol] + 0.020401 cholesterol [cytosol] + 0.011658 CL pool [cytosol] + 0.039036 CTP [cytosol] + 0.046571 cysteine [cytosol] + 0.013183 dATP [nucleus] + 0.009442 dCTP [nucleus] + 0.009898 dGTP [nucleus] + 0.013091 dTTP [nucleus] + 0.385872 glutamate [cytosol] + 0.325996 glutamine [cytosol] + 0.538891 glycine [cytosol] + 0.036117 GTP [cytosol] + 20.6508 H2O [cytosol] + 0.126406 histidine [cytosol] + 0.286078 isoleucine [cytosol] + 0.545544 leucine [cytosol] + 0.592114 lysine [cytosol] + 0.153018 methionine [cytosol] + 0.154463 PC-LD pool [cytosol] + 0.055374 PE-LD pool [cytosol] + 0.259466 phenylalanine [cytosol] + 0.023315 PI pool [cytosol] + 0.412484 proline [cytosol] + 0.005829 PS-LD pool [cytosol] + 0.392525 serine [cytosol] + 0.017486 SM pool [cytosol] + 0.31269 threonine [cytosol] + 0.013306 tryptophan [cytosol] + 0.159671 tyrosine [cytosol] + 0.053446 UTP [cytosol] + 0.352607 valine [cytosol] + 0.002914 PG-CL pool [cytosol] -> 20.6508 ADP [cytosol] + 20.6508 H+ [cytosol] + 20.6508 Pi [cytosol] + biomass [cytosol]